L-serine biosynthesis in Euhalothece natronophila Z-M001

Class: Amino-acid biosynthesis. Proteins placed by automatic annotation (unreviewed entries).

Sub-pathway: L-serine from 3-phospho-D-glycerate
Step 1 of 3: phosphoglycerate dehydrogenase (EC 1.1.1.95); 2-oxoglutarate reductase (EC 1.1.1.399). Genes: FRE64_06245 (A0A5B8NJS4)
  (2R)-3-phosphoglycerate + NAD(+) = 3-phosphooxypyruvate + NADH + H(+) [RHEA:12641]
  (R)-2-hydroxyglutarate + NAD(+) = 2-oxoglutarate + NADH + H(+) [RHEA:49612]
